Pyruvate oxidation in Pseudalgibacter alginicilyticus HZ22

Genome GCF_001310225.1 (Bacteroidota); 7 of 10 orthologous groups present.

- AcoB, Pyruvate/2-oxoglutarate/acetoin dehydrogenase complex, dehydrogenase (E1) component, beta subunit (COG0022; EC 1.2.4.1): APS56_RS01540 (WP_054724115.1, 803 aa), APS56_RS08805 (WP_054727276.1, 325 aa)
- AceF, Pyruvate/2-oxoglutarate dehydrogenase complex, dihydrolipoamide acyltransferase (E2) component (COG0508; EC 2.3.1.12): APS56_RS06730 (WP_054726348.1, 553 aa), APS56_RS09130 (WP_054727389.1, 402 aa), APS56_RS16530 (WP_054730977.1, 446 aa)
- PorA, Pyruvate:ferredoxin oxidoreductase or related 2-oxoacid:ferredoxin oxidoreductase, alpha subunit (COG0674; EC 1.2.7.1): APS56_RS12455 (WP_054728723.1, 1176 aa)
- PorB, Pyruvate:ferredoxin oxidoreductase or related 2-oxoacid:ferredoxin oxidoreductase, beta subunit (COG1013; EC 1.2.7.1): APS56_RS12455 (WP_054728723.1, 1176 aa)
- PorG, Pyruvate:ferredoxin oxidoreductase or related 2-oxoacid:ferredoxin oxidoreductase, gamma subunit (COG1014; EC 1.2.7.1): APS56_RS12455 (WP_054728723.1, 1176 aa)
- AcoA, TPP-dependent pyruvate or acetoin dehydrogenase subunit alpha (COG1071; EC 1.2.4.1): APS56_RS01540 (WP_054724115.1, 803 aa), APS56_RS06735 (WP_054726349.1, 332 aa)
- PflD, Pyruvate-formate lyase (COG1882; EC 2.3.1.54): APS56_RS07775 (WP_054726898.1, 741 aa)
Not found in this genome: PorD (COG1144), AceE (COG2609), PDC1 (COG3961)
